Pathway: Homologous recombination - Candidatus Blochmanniella vafra
KEGG pathway bva03440
Organism: Candidatus Blochmanniella vafra (Prokaryotes > Bacteria > Enterobacteria > Blochmanniella)
Projected from a reference pathway through KEGG orthologs, so not all of it need apply to this organism.
Class: Genetic Information Processing > Replication and repair

Homologous recombination (HR) is essential for the accurate repair of DNA double-strand breaks (DSBs), potentially lethal lesions. HR takes place in the late S-G2 phase of the cell cycle and involves the generation of a single-stranded region of DNA, followed by strand invasion, formation of a Holliday junction, DNA synthesis using the intact strand as a template, branch migration and resolution. It is investigated that RecA/Rad51 family proteins play a central role. The breast cancer susceptibility protein Brca2 and the RecQ helicase BLM (Bloom syndrome mutated) are tumor suppressors that maintain genome integrity, at least in part, through HR.

## Genes
ssb (BVAF_027): single-stranded DNA binding protein [K03111]
polA (BVAF_620): DNA polymerase I [K02335; EC 2.7.7.7]
recB (BVAF_271): exodeoxyribonuclease V, beta subunit [K03582; EC 3.1.11.5]
recC (BVAF_269): exodeoxyribonuclease V, gamma subunit [K03583; EC 3.1.11.5]
recD (BVAF_270): exodeoxyribonuclease V, alpha subunit [K03581; EC 3.1.11.5]
dnaE (BVAF_289): DNA polymerase III subunit alpha [K02337; EC 2.7.7.7]
dnaN (BVAF_015): DNA polymerase III subunit beta [K02338; EC 2.7.7.7]
dnaX (BVAF_304): DNA polymerase III subunit gamma and tau [K02343; EC 2.7.7.7]
holA (BVAF_314): DNA polymerase III, delta subunit [K02340; EC 2.7.7.7]
holB (BVAF_403): DNA polymerase III subunit delta [K02341; EC 2.7.7.7]
dnaQ (BVAF_226): DNA polymerase III, epsilon subunit [K02342; EC 2.7.7.7]
holC (BVAF_033): DNA polymerase III chi subunit [K02339; EC 2.7.7.7]
holD (BVAF_111): DNA polymerase III, psi subunit [K02344; EC 2.7.7.7]
